Organism: Tarenaya hassleriana
Source: PlantRegMap
Method: promoter scan with the factor's binding motif, no further support

Genes with the motif in their promoter (203):
LOC104798767, LOC104798939, LOC104799074, LOC104799091, LOC104799406, LOC104799485, LOC104799568, LOC104800149, LOC104800190, LOC104800487, LOC104800753, LOC104800783, LOC104800887, LOC104801052, LOC104801095, LOC104801226, LOC104801330, LOC104801564, LOC104801871, LOC104802093, LOC104802931, LOC104803380, LOC104803681, LOC104803774, LOC104803776,
LOC104803847, LOC104803861, LOC104803863, LOC104803929, LOC104804028, LOC104804216, LOC104804379, LOC104804392, LOC104804413, LOC104804569, LOC104804582, LOC104804662, LOC104804762, LOC104805004, LOC104805007, LOC104805009, LOC104805437, LOC104805440, LOC104805466, LOC104805473, LOC104805610, LOC104805673, LOC104806059, LOC104806104, LOC104806449,
LOC104806548, LOC104806582, LOC104807062, LOC104807154, LOC104807268, LOC104807368, LOC104807377, LOC104807383, LOC104807656, LOC104807748, LOC104807923, LOC104807991, LOC104808010, LOC104808171, LOC104808216, LOC104808324, LOC104808357, LOC104808473, LOC104808521, LOC104808650, LOC104809081, LOC104809110, LOC104809295, LOC104809382, LOC104809570,
LOC104809622, LOC104809768, LOC104809772, LOC104809786, LOC104809988, LOC104810195, LOC104810320, LOC104810546, LOC104810748, LOC104810905, LOC104811416, LOC104811826, LOC104811973, LOC104812232, LOC104812252, LOC104812573, LOC104812716, LOC104813227, LOC104813559, LOC104813561, LOC104813570, LOC104813631, LOC104813747, LOC104813769, LOC104813837,
LOC104814055, LOC104814144, LOC104814190, LOC104814451, LOC104814548, LOC104814767, LOC104815337, LOC104815402, LOC104815569, LOC104815818, LOC104815877, LOC104815917, LOC104815987, LOC104816105, LOC104816290, LOC104816310, LOC104816535, LOC104816550, LOC104816705, LOC104816863, LOC104817030, LOC104817134, LOC104817184, LOC104817187, LOC104817188,
LOC104817487, LOC104817651, LOC104817753, LOC104817776, LOC104817807, LOC104818385, LOC104818470, LOC104818522, LOC104818678, LOC104818931, LOC104818960, LOC104819215, LOC104819251, LOC104819728, LOC104819788, LOC104820495, LOC104820656, LOC104820768, LOC104821081, LOC104821229, LOC104821552, LOC104821553, LOC104821554, LOC104821581, LOC104821585,
LOC104821632, LOC104821676, LOC104822050, LOC104822139, LOC104822386, LOC104822448, LOC104822481, LOC104822544, LOC104822739, LOC104823019, LOC104823112, LOC104823223, LOC104823251, LOC104823485, LOC104823610, LOC104823719, LOC104823924, LOC104823989, LOC104824261, LOC104824326, LOC104824358, LOC104824438, LOC104824786, LOC104824963, LOC104824971,
LOC104825096, LOC104825139, LOC104825510, LOC104825701, LOC104825973, LOC104825998, LOC104826129, LOC104826213, LOC104826341, LOC104826405, LOC104826481, LOC104826694, LOC104826828, LOC104826884, LOC104826972, LOC104827080, LOC104827152, LOC104827153, LOC104827185, LOC104827312, LOC104827364, LOC104827491, LOC104827543, LOC104827544, LOC104827710,
LOC104827754, TRNAA-AGC, TRNAN-GUU

Regulon: LOC104812186 targets
Product: homeobox-leucine zipper protein HDG11
